Protoheme biosynthesis in Gordonia soli NBRC 108243

Class: Porphyrin-containing compound metabolism. Proteins placed by automatic annotation (unreviewed entries).

Member: coproporphyrin ferrochelatase (EC 4.99.1.9). Genes: hemH (GS4_18_00190, M0QKB1)
  Fe-coproporphyrin III + 2 H(+) = coproporphyrin III + Fe(2+) [RHEA:49572]
